MapMan bin: Photosynthesis > photophosphorylation > chlororespiration > NADH dehydrogenase-like (NDH) complex > lumen subcomplex L
Species: Oryza sativa Japonica Group
Database: MapMan bin assignment (MapMan store resource 541)
Identifier: 1.1.8.1.4
Parent bin: Photosynthesis > photophosphorylation > chlororespiration > NADH dehydrogenase-like (NDH) complex
Child terms with annotated genes: Photosynthesis > photophosphorylation > chlororespiration > NADH dehydrogenase-like (NDH) complex > lumen subcomplex L > component PnsL1 (1); Photosynthesis > photophosphorylation > chlororespiration > NADH dehydrogenase-like (NDH) complex > lumen subcomplex L > component PnsL2/PQL1 (1); Photosynthesis > photophosphorylation > chlororespiration > NADH dehydrogenase-like (NDH) complex > lumen subcomplex L > component PnsL3/PQL2 (1); Photosynthesis > photophosphorylation > chlororespiration > NADH dehydrogenase-like (NDH) complex > lumen subcomplex L > component PnsL4 (1); Photosynthesis > photophosphorylation > chlororespiration > NADH dehydrogenase-like (NDH) complex > lumen subcomplex L > component PnsL5 (1)

Photosynthesis > photophosphorylation > chlororespiration > NADH dehydrogenase-like (NDH) complex > lumen subcomplex L > component PnsL1 (1):
LOC9267250

Photosynthesis > photophosphorylation > chlororespiration > NADH dehydrogenase-like (NDH) complex > lumen subcomplex L > component PnsL2/PQL1 (1):
- LOC4329766 (photosynthetic NDH subunit of lumenal location 2, chloroplastic)

Photosynthesis > photophosphorylation > chlororespiration > NADH dehydrogenase-like (NDH) complex > lumen subcomplex L > component PnsL3/PQL2 (1):
LOC4342192

Photosynthesis > photophosphorylation > chlororespiration > NADH dehydrogenase-like (NDH) complex > lumen subcomplex L > component PnsL4 (1):
LOC4330746

Photosynthesis > photophosphorylation > chlororespiration > NADH dehydrogenase-like (NDH) complex > lumen subcomplex L > component PnsL5 (1):
LOC4337539
